Cellular respiration > oxidative phosphorylation > ATP synthase complex > peripheral MF1 subcomplex > subunit beta
Prasinoderma coloniale, MapMan bin assignment (PLAZA 5.0)

Identifier: 2.4.6.2.2
Parent bin: Cellular respiration > oxidative phosphorylation > ATP synthase complex > peripheral MF1 subcomplex

Genes assigned to this bin (1):
- PRCOL_00002886
